Organism: Pseudomonas laurentiana. Proteins placed by automatic annotation (unreviewed entries).

Sub-pathway: acetoacetate and fumarate from L-phenylalanine
Step 1 of 6: phenylalanine 4-monooxygenase (EC 1.14.16.1). Genes: G3O07_19760 (A0A6I5RTH4)
  (6R)-L-erythro-5,6,7,8-tetrahydrobiopterin + L-phenylalanine + O2 = (4aS,6R)-4a-hydroxy-L-erythro-5,6,7,8-tetrahydrobiopterin + L-tyrosine [RHEA:20273]

Pathway: L-phenylalanine degradation (amino-acid degradation) in Pseudomonas laurentiana.
